LPS O-antigen biosynthesis in Photobacterium jeanii

Class: Bacterial outer membrane biogenesis. Proteins placed by automatic annotation (unreviewed entries).

Member: dTDP-4-dehydrorhamnose reductase (EC 1.1.1.133). Genes: A3K86_13180 (A0A178K9B4)
  dTDP-beta-L-rhamnose + NADP(+) = dTDP-4-dehydro-beta-L-rhamnose + NADPH + H(+) [RHEA:21796]
Member: UDP-N-acetylglucosamine--undecaprenyl-phosphate N-acetylglucosaminephosphotransferase (EC 2.7.8.33). Genes: wecA (A3K86_13235, A0A178K911)
  di-trans,octa-cis-undecaprenyl phosphate + UDP-N-acetyl-alpha-D-glucosamine = N-acetyl-alpha-D-glucosaminyl-di-trans,octa-cis-undecaprenyl diphosphate + UMP [RHEA:28090]
